Organism: Sphingomonas piscis. Proteins placed by automatic annotation (unreviewed entries).

Member: aldose 1-epimerase (EC 5.1.3.3). Genes: G7077_04035 (A0A6G7YN98)
  alpha-D-glucose = beta-D-glucose [RHEA:10264]

Pathway: hexose metabolism (carbohydrate metabolism) in Sphingomonas piscis.
